L-methionine biosynthesis via salvage pathway in Thioclava dalianensis

Class: Amino-acid biosynthesis. Proteins placed by automatic annotation (unreviewed entries).

Sub-pathway: S-methyl-5-thio-alpha-D-ribose 1-phosphate from S-methyl-5'-thioadenosine (phosphorylase route)
Step 1 of 1: S-methyl-5'-thioadenosine phosphorylase (EC 2.4.2.28). Genes: mtnP (DL1_06150, A0A074TB75)
  S-methyl-5'-thioadenosine + phosphate = 5-(methylsulfanyl)-alpha-D-ribose 1-phosphate + adenine [RHEA:11852]
